Organism: Alkanindiges hydrocarboniclasticus. Proteins placed by automatic annotation (unreviewed entries).

Sub-pathway: (S)-tetrahydrodipicolinate from L-aspartate
Step 1 of 4: aspartate kinase (EC 2.7.2.4). Genes: BKE30_00255 (A0A1S8CZP1)
  L-aspartate + ATP = 4-phospho-L-aspartate + ADP [RHEA:23776]
Step 2 of 4: aspartate-semialdehyde dehydrogenase (EC 1.2.1.11). Genes: asd (BKE30_01030, A0A1S8CZM8)
  L-aspartate 4-semialdehyde + phosphate + NADP(+) = 4-phospho-L-aspartate + NADPH + H(+) [RHEA:24284]
Step 3 of 4: 4-hydroxy-tetrahydrodipicolinate synthase (EC 4.3.3.7). Genes: dapA (BKE30_13235, A0A1S8CRT1), BKE30_12635 (A0A1S8CRW0)
  L-aspartate 4-semialdehyde + pyruvate = (2S,4S)-4-hydroxy-2,3,4,5-tetrahydrodipicolinate + H2O + H(+) [RHEA:34171]
Step 4 of 4: 4-hydroxy-tetrahydrodipicolinate reductase (EC 1.17.1.8). Genes: dapB (BKE30_06465, A0A1S8CUZ8)
  (S)-2,3,4,5-tetrahydrodipicolinate + NAD(+) + H2O = (2S,4S)-4-hydroxy-2,3,4,5-tetrahydrodipicolinate + NADH + H(+) [RHEA:35323]
  (S)-2,3,4,5-tetrahydrodipicolinate + NADP(+) + H2O = (2S,4S)-4-hydroxy-2,3,4,5-tetrahydrodipicolinate + NADPH + H(+) [RHEA:35331]

Sub-pathway: LL-2,6-diaminopimelate from (S)-tetrahydrodipicolinate (succinylase route)
Step 1 of 3: 2,3,4,5-tetrahydropyridine-2,6-dicarboxylate N-succinyltransferase (EC 2.3.1.117). Genes: dapD (BKE30_04370, A0A1S8CXX6)
  (S)-2,3,4,5-tetrahydrodipicolinate + succinyl-CoA + H2O = (S)-2-succinylamino-6-oxoheptanedioate + CoA [RHEA:17325]
Step 3 of 3: succinyl-diaminopimelate desuccinylase (EC 3.5.1.18). Genes: dapE (BKE30_04055, A0A1S8CWA7)
  N-succinyl-(2S,6S)-2,6-diaminopimelate + H2O = (2S,6S)-2,6-diaminopimelate + succinate [RHEA:22608]

Sub-pathway: DL-2,6-diaminopimelate from LL-2,6-diaminopimelate
Step 1 of 1: diaminopimelate epimerase (EC 5.1.1.7). Genes: dapF (BKE30_02360, A0A1S8CYL1)
  (2S,6S)-2,6-diaminopimelate = meso-2,6-diaminopimelate [RHEA:15393]

Sub-pathway: L-lysine from DL-2,6-diaminopimelate
Step 1 of 1: diaminopimelate decarboxylase (EC 4.1.1.20). Genes: lysA (BKE30_02355, A0A1S8CX77)
  meso-2,6-diaminopimelate + H(+) = L-lysine + CO2 [RHEA:15101]

Pathway: L-lysine biosynthesis via DAP pathway (amino-acid biosynthesis) in Alkanindiges hydrocarboniclasticus.
